A KEGG organism pathway
Organism: Bdellovibrio reynosensis (Prokaryotes > Bacteria > Bdellovibrionota > Bdellovibrio)
The steps and any description are KEGG's general ones. This genome's genes are matched to them by orthology.
Only part of this genome's gene assignments is listed here.

Reactions
- Palmitoyl-CoA => Hexadecanoic acid. Palmitoyl-CoA + H2O <=> CoA + Hexadecanoic acid (R01274, EC 3.1.2.2, 3.1.2.-). Catalysed by acyl-CoA thioesterase I: MNR06_10325.
- Stearoyl-CoA => Oleoyl-CoA. Stearoyl-CoA + 2 Ferrocytochrome b5 + Oxygen + 2 H+ <=> Oleoyl-CoA + 2 Ferricytochrome b5 + 2 H2O (R02222, EC 1.14.19.1). Catalysed by stearoyl-CoA desaturase (Delta-9 desaturase): MNR06_15740.
- Palmitoyl-CoA => Palmitoleoyl-CoA. Palmitoyl-CoA + 2 Ferrocytochrome b5 + Oxygen + 2 H+ <=> Palmitoleoyl-CoA + 2 Ferricytochrome b5 + 2 H2O (R12173, EC 1.14.19.1). Catalysed by stearoyl-CoA desaturase (Delta-9 desaturase): MNR06_15740.

The pathway described above: Biosynthesis of unsaturated fatty acids - Bdellovibrio reynosensis
KEGG pathway brey01040
Class: Metabolism > Lipid metabolism
